Na+-translocating NADH dehydrogenase in Geoalkalibacter subterraneus Red1

Genome GCF_000827125.1 (Thermodesulfobacteriota); 6 of 7 orthologous groups present.

- NqrA, Na+-transporting NADH:ubiquinone oxidoreductase, subunit NqrA (COG1726; EC 7.2.1.1): GSUB_RS13850 (WP_040201335.1, 447 aa)
- NqrB, Na+-transporting NADH:ubiquinone oxidoreductase, subunit NqrB (COG1805; EC 7.2.1.1): GSUB_RS13845 (WP_052464940.1, 388 aa)
- NqrC, Na+-transporting NADH:ubiquinone oxidoreductase, subunit NqrC (COG2869; EC 7.2.1.1): GSUB_RS13840 (WP_040201334.1, 259 aa)
- NqrD, Na+-transporting NADH:ubiquinone oxidoreductase, subunit NqrD (COG1347; EC 7.2.1.1): GSUB_RS13835 (WP_040201332.1, 210 aa)
- NqrE, Na+-transporting NADH:ubiquinone oxidoreductase, subunit NqrE (COG2209; EC 7.2.1.1): GSUB_RS13830 (WP_235269839.1, 203 aa)
- NqrF, Na+-transporting NADH:ubiquinone oxidoreductase, subunit NqrF (COG2871; EC 7.2.1.1): GSUB_RS13825 (WP_040201331.1, 408 aa)
Not found in this genome: NqrM (COG2991)
